Organism: Rattus norvegicus (translated from human by orthology)

Regulation collected from pathway and interaction resources:
1. Bmpr1a (Bone morphogenetic protein receptor type-1A) acts on [this gene product] [BioGRID, CellCall, Cui2007, DIP, HINT, HPMR, HPRD, InnateDB, IntAct, Lit-BM-17, PhosphoPoint, SPIKE, Wang; PMID 10692589, 11263668, 10880444, 10881198, 16672363, 25938661, 10712517, 15064755, 17295905, 17483092, 18070108, 18160401, 18937504, 19804412, 20860622, 21054789, 12700180, 17145710]
2. [this gene product] activates [this gene product] [HINT, HPRD, InnateDB, Lit-BM-17, SIGNOR; PMID 10074410, 10692589, 10881198, 15064755, 17295905, 18160401, 18477456, 25938661, 31019025, 36726183, 16672363, 23122408, 11178121]
3. A0A8I5ZXN2 acts on [this gene product] [CellCall, HINT, HPMR, HPRD, Lit-BM-17, PhosphoPoint, Wang; PMID 10712517, 18070108, 19229295, 12700180, 15064755, 7811286, 9872992]
4. Bmpr2 acts on [this gene product] [BioGRID, CellCall, Cui2007, DIP, HINT, HPRD, InnateDB, Lit-BM-17, PhosphoPoint, Wang; PMID 24337809, 10880444, 25938661, 10712517, 17295905, 18342887, 7791754]
5. Acvr2a acts on [this gene product] [BioGRID, DIP, HINT, InnateDB, PhosphoPoint; PMID 16672363, 10880444, 25938661, 17295905, 17483092, 18070108]
6. A6HI02 inhibits [this gene product] [CellChatDB-cofactors, HINT, HPRD, KEGG-MEDICUS, SIGNOR, SPIKE, Wang; PMID 10657699, 15064755, 19804412, 36642181, 12700180]
7. Neo1 inhibits [this gene product] [HINT, SignaLink3; PMID 18335997, 25938661, 21149453]
8. A6JGB0 inhibits [this gene product] [CellChatDB-cofactors, HPRD, KEGG-MEDICUS; PMID 15039429]
9. Acvr1 (Activin receptor type-1) acts on [this gene product] [CellCall, HPRD, PhosphoPoint; PMID 8006002]
10. Chrd inhibits [this gene product] [CellChatDB-cofactors, HPRD, KEGG-MEDICUS, Wang; PMID 15064755]
11. Grem1 (Gremlin-1) inhibits [this gene product] [CellChatDB-cofactors, HPRD, KEGG-MEDICUS; PMID 15064755]
12. Mgp activates [this gene product] [HPRD, Wang; PMID 11741887]
13. Tgfb1 (Transforming growth factor beta-1 proprotein) inhibits [this gene product] [HPRD, Wang; PMID 11456401]
14. Signalling regulators without a cited paper, each activates [this gene product]: A6HQV2, A6HTX4, A6K9B6, Gli2, Pcsk1, Pth, Runx2 [Wang]
15. Signalling regulators without a cited paper, each inhibits [this gene product]: A6JGI2, Bmp3, Lefty2 [CellChatDB-cofactors]; A6K295, Casr, Esrrg, M0R5F1, Map3k7, Smad6, Smad7, Tnfaip6 [Wang]; Nbl1 [CellChatDB-cofactors, KEGG-MEDICUS]
16. Rela induces transcription of [this gene product] [ExTRI, GEREDB, TRRUST, DoRothEA confidence D; PMID 12759356, 16835229, 17884819, 19140318]
17. Nfkb1 induces transcription of [this gene product] [ExTRI, TRRUST, DoRothEA confidence D; PMID 12759356, 16835229, 19140318]
18. Esr1 induces transcription of [this gene product] [ExTRI, NTNU.Curated, PAZAR, DoRothEA confidence D; PMID 12511606, 19009553]
19. Gli2 induces transcription of [this gene product] [ExTRI, NTNU.Curated, SIGNOR; PMID 16880529, 19103752]
20. Sp1 (Transcription factor Sp1) induces transcription of [this gene product] [ExTRI, TFactS; PMID 12220517, 19009553]
21. A6JNM5 represses transcription of [this gene product] [TRRUST, DoRothEA confidence D; PMID 21551187]
22. Creb1 (Cyclic AMP-responsive element-binding protein 1) induces transcription of [this gene product] [ExTRI, NTNU.Curated; PMID 21695256]
23. Ctnnb1 induces transcription of [this gene product] [TFactS; PMID 15579438]
24. Fgf2 (Fibroblast growth factor 2) induces transcription of [this gene product] [SIGNOR; PMID 15780951]
25. Notch1 (Neurogenic locus notch homolog protein 1) represses transcription of [this gene product] [GOA; PMID 19695258]
26. Runx2 induces transcription of [this gene product] [ExTRI, NTNU.Curated, SIGNOR; PMID 15765505]
27. Smad5 (SMAD family member 5) induces transcription of [this gene product] [ExTRI, NTNU.Curated; PMID 12084724]
28. Tcf7l2 induces transcription of [this gene product] [NTNU.Curated; PMID 23032104]
29. Tfap2b induces transcription of [this gene product] [GOA; PMID 21829553]
30. Binding partners, no direction known: A6HQV2 [KEGG]; Rgma [DIP, HINT, Wang; PMID 25938661]

Target: A6HQI1
Identifier: A6HQI1